Organism: Arabidopsis thaliana
Source: MapMan bin assignment (MapMan store resource 532)

Genes assigned to this bin (1):
- atpB (ATP synthase CF1 beta subunit)

MapMan bin: Photosynthesis > photophosphorylation > ATP synthase complex > peripheral CF1 subcomplex > subunit beta
Identifier: 1.1.9.2.2
Parent bin: Photosynthesis > photophosphorylation > ATP synthase complex > peripheral CF1 subcomplex
